Tyrosine, Tryptophan, and Phenylalanine Metabolism in Phaeobacter porticola P97
Subsystem of EMBL GEMs Phaeobacter porticola P97, a genome-scale metabolic model of Phaeobacter porticola P97. It holds 20 reactions and 28 genes.
The model file names no subsystems; reactions are grouped by the subsystem or pathway that their identifiers have in BiGG, VMH, KEGG or MetaCyc, so a group may be only a fragment of its pathway.

1. 3-deoxy-D-arabino-heptulosonate 7-phosphate synthetase, EC 2.5.1.54
   D-Erythrose 4-phosphate + H2O + Phosphoenolpyruvate => 2-Dehydro-3-deoxy-D-arabino-heptonate 7-phosphate + Phosphate  (cytosol)
   Genes: WP_072504617.1

2. 3-dehydroquinate synthase, EC 4.2.3.4
   2-Dehydro-3-deoxy-D-arabino-heptonate 7-phosphate => 3-Dehydroquinate + Phosphate  (cytosol)
   Genes: WP_072504457.1

3. 3-dehydroquinate dehydratase, irreversible, EC 4.2.1.10
   3-Dehydroquinate => 3-Dehydroshikimate + H2O  (cytosol)
   Genes: WP_072506359.1

4. Shikimate dehydrogenase, EC 1.1.1.282
   3-Dehydroshikimate + H+ + Nicotinamide adenine dinucleotide phosphate - reduced <=> Nicotinamide adenine dinucleotide phosphate + Shikimate  (cytosol)
   Genes: WP_072506075.1

5. Shikimate kinase, EC 2.7.1.71
   ATP + Shikimate => ADP + H+ + Shikimate 5-phosphate  (cytosol)
   Genes: WP_072504456.1

6. 3-phosphoshikimate 1-carboxyvinyltransferase, EC 2.5.1.19
   Phosphoenolpyruvate + Shikimate 5-phosphate <=> 5-O-(1-Carboxyvinyl)-3-phosphoshikimate + Phosphate  (cytosol)
   Genes: WP_072505610.1

7. Chorismate synthase, EC 4.2.3.5
   5-O-(1-Carboxyvinyl)-3-phosphoshikimate => Chorismate + Phosphate  (cytosol)
   Genes: WP_072505964.1

8. Anthranilate synthase, EC 4.1.3.27
   Chorismate + L-Glutamine => Anthranilate + L-Glutamate + H+ + Pyruvate  (cytosol)
   Genes: WP_072503863.1 or (WP_072504691.1 and WP_072504693.1)

9. Anthranilate phosphoribosyltransferase, EC 2.4.2.18
   Anthranilate + 5-Phospho-alpha-D-ribose 1-diphosphate => Diphosphate + N-(5-Phospho-D-ribosyl)anthranilate  (cytosol)
   Genes: WP_072504694.1

10. Phosphoribosylanthranilate isomerase (irreversible), EC 5.3.1.24
   N-(5-Phospho-D-ribosyl)anthranilate => 1-(2-Carboxyphenylamino)-1-deoxy-D-ribulose 5-phosphate  (cytosol)
   Genes: WP_072505606.1

11. Indole-3-glycerol-phosphate synthase, EC 4.1.1.48
   1-(2-Carboxyphenylamino)-1-deoxy-D-ribulose 5-phosphate + H+ => C'-(3-Indolyl)-glycerol 3-phosphate + CO2 + H2O  (cytosol)
   Genes: WP_072506373.1

12. Tryptophan synthase (indoleglycerol phosphate), EC 4.2.1.20
   C'-(3-Indolyl)-glycerol 3-phosphate + L-Serine => Glyceraldehyde 3-phosphate + H2O + L-Tryptophan  (cytosol)
   Genes: WP_072505599.1 and WP_072505605.1

13. Tryptophan synthase (indoleglycerol phosphate), EC 4.2.1.20
   C'-(3-Indolyl)-glycerol 3-phosphate => Glyceraldehyde 3-phosphate + Indole  (cytosol)
   Genes: WP_072505599.1

14. Tryptophan synthase (indole), EC 4.2.1.20
   Indole + L-Serine => H2O + L-Tryptophan  (cytosol)
   Genes: WP_072505605.1

15. Phenylalanine transaminase, EC 2.6.1.9
   2-Oxoglutarate + L-Phenylalanine <=> L-Glutamate + Phenylpyruvate  (cytosol)
   Genes: WP_072503784.1 or WP_072503833.1 or WP_072504493.1 or WP_072504690.1 or WP_072504985.1 or WP_072505219.1 or WP_072505968.1 or WP_072506728.1 or WP_083570500.1

16. Tyrosine transaminase, EC 2.6.1.1, 2.6.1.5, 2.6.1.57
   2-Oxoglutarate + L-Tyrosine <=> 3-(4-Hydroxyphenyl)pyruvate + L-Glutamate  (cytosol)
   Genes: WP_072503784.1 or WP_072504690.1 or WP_072504985.1 or WP_072505219.1 or WP_072506728.1 or WP_083570500.1

17. Indolepyruvate ferredoxin oxidoreductase (hydroxyphenylpyvurate)
   3-(4-Hydroxyphenyl)pyruvate + Coenzyme A + Ferredoxin (oxidized form 4:2) <=> CO2 + H+ + 4 Hydroxyphenylacetyl CoA C29H42N7O18P3S + Ferredoxin (reduced form 4:2)  (cytosol)

18. Chorismate mutase, EC 5.4.99.5
   Chorismate => Prephenate  (cytosol)
   Genes: WP_014873697.1 or WP_072503718.1

19. Prephenate dehydrogenase, EC 1.3.1.12
   Nicotinamide adenine dinucleotide + Prephenate => 3-(4-Hydroxyphenyl)pyruvate + CO2 + Nicotinamide adenine dinucleotide - reduced  (cytosol)
   Genes: WP_014873697.1 or WP_072505218.1 or WP_072505460.1 or WP_072505610.1

20. Prephenate dehydratase, EC 4.2.1.91
   H+ + Prephenate => CO2 + H2O + Phenylpyruvate  (cytosol)
   Genes: WP_072503718.1

Genes: WP_072504694.1, WP_072503863.1, WP_072504691.1, WP_072504693.1, WP_014873697.1, WP_072503718.1, WP_072505964.1, WP_072504617.1, WP_072504457.1, WP_072506359.1, WP_072506373.1, WP_072503784.1, WP_072503833.1, WP_072504493.1, WP_072504690.1, WP_072504985.1, WP_072505219.1, WP_072505968.1, WP_072506728.1, WP_083570500.1, WP_072505218.1, WP_072505460.1, WP_072505610.1, WP_072505606.1, WP_072506075.1, WP_072504456.1, WP_072505599.1, WP_072505605.1